# Migut.O00384 targets

Organism: Mimulus guttatus
Source: PlantRegMap
Method: promoter motif matches that lie in conserved elements or pass the FunTFBS conservation filter

Targets with a functional binding site (FunTFBS) (4):
Migut.G00879, Migut.H00161, Migut.I00982, Migut.L00146

Targets with a motif in a conserved element (11):
Migut.B01812, Migut.D00225, Migut.D01395, Migut.D01396, Migut.D01397, Migut.D02187, Migut.F00722, Migut.F00955, Migut.H01403, Migut.L01275, Migut.N00426
